L-leucine biosynthesis in Olsenella profusa F0195

Class: Amino-acid biosynthesis. Proteins placed by automatic annotation (unreviewed entries).

Sub-pathway: L-leucine from 3-methyl-2-oxobutanoate
Step 1 of 4: 2-isopropylmalate synthase (EC 2.3.3.13). Genes: leuA (HMPREF1316_1404, U2V3V7)
  3-methyl-2-oxobutanoate + acetyl-CoA + H2O = (2S)-2-isopropylmalate + CoA + H(+) [RHEA:21524]
Step 2 of 4: 3-isopropylmalate dehydratase (EC 4.2.1.33). Genes: leuD (HMPREF1316_1415, U2TAF2), leuC (HMPREF1316_1414, U2V3P0)
  (2R,3S)-3-isopropylmalate = (2S)-2-isopropylmalate [RHEA:32287]
Step 3 of 4: 3-isopropylmalate dehydrogenase (EC 1.1.1.85). Genes: leuB (HMPREF1316_1416, U2TAD4)
  (2R,3S)-3-isopropylmalate + NAD(+) = 4-methyl-2-oxopentanoate + CO2 + NADH [RHEA:32271]
Step 4 of 4: branched-chain-amino-acid transaminase (EC 2.6.1.42). Genes: ilvE (HMPREF1316_1132, U2VDP8)
  L-leucine + 2-oxoglutarate = 4-methyl-2-oxopentanoate + L-glutamate [RHEA:18321]
  L-isoleucine + 2-oxoglutarate = (S)-3-methyl-2-oxopentanoate + L-glutamate [RHEA:24801]
  L-valine + 2-oxoglutarate = 3-methyl-2-oxobutanoate + L-glutamate [RHEA:24813]
